Lipoprotein biosynthesis (signal peptide cleavage) in Halomonas cerina

Class: Protein modification. Proteins placed by automatic annotation (unreviewed entries).

Other members. Genes: lspA (FHR94_002940, A0A839VCE9)
